MapMan bin: RNA biosynthesis > organelle machinery > RNA polymerase activities > plastid-encoded RNA polymerase (PEP) complex > core components
Species: Carica papaya
Database: MapMan bin assignment (PLAZA 5.0)
Identifier: 15.6.1.2.1
Parent bin: RNA biosynthesis > organelle machinery > RNA polymerase activities > plastid-encoded RNA polymerase (PEP) complex
Child terms with annotated genes: RNA biosynthesis > organelle machinery > RNA polymerase activities > plastid-encoded RNA polymerase (PEP) complex > core components > core component RpoA (1)

RNA biosynthesis > organelle machinery > RNA polymerase activities > plastid-encoded RNA polymerase (PEP) complex > core components > core component RpoA (1):
- Cpa.g.c42072
